Organism: Limnovirga soli. Proteins placed by automatic annotation (unreviewed entries).

Sub-pathway: isopentenyl diphosphate from 1-deoxy-D-xylulose 5-phosphate
Step 1 of 6: 1-deoxy-D-xylulose-5-phosphate reductoisomerase (EC 1.1.1.267). Genes: dxr (GD597_19370, A0A8J8FI55)
  2-C-methyl-D-erythritol 4-phosphate + NADP(+) = 1-deoxy-D-xylulose 5-phosphate + NADPH + H(+) [RHEA:13717]
Step 2 of 6: 2-C-methyl-D-erythritol 4-phosphate cytidylyltransferase (EC 2.7.7.60). Genes: ispD (GD597_13775, A0A8J8FIM3)
  2-C-methyl-D-erythritol 4-phosphate + CTP + H(+) = 4-CDP-2-C-methyl-D-erythritol + diphosphate [RHEA:13429]
Step 3 of 6: 4-(cytidine 5'-diphospho)-2-C-methyl-D-erythritol kinase (EC 2.7.1.148). Genes: ispE (GD597_14955, A0A8J8FKM7)
  4-CDP-2-C-methyl-D-erythritol + ATP = 4-CDP-2-C-methyl-D-erythritol 2-phosphate + ADP + H(+) [RHEA:18437]
Step 4 of 6: 2-C-methyl-D-erythritol 2,4-cyclodiphosphate synthase (EC 4.6.1.12). Genes: ispF (GD597_11430, A0A8J8JRN7)
  4-CDP-2-C-methyl-D-erythritol 2-phosphate = 2-C-methyl-D-erythritol 2,4-cyclic diphosphate + CMP [RHEA:23864]
Step 5 of 6: (E)-4-hydroxy-3-methylbut-2-enyl-diphosphate synthase (flavodoxin) (EC 1.17.7.3); (E)-4-hydroxy-3-methylbut-2-enyl-diphosphate synthase (ferredoxin) (EC 1.17.7.1). Genes: ispG (GD597_12350, A0A8J8JUF6)
  (2E)-4-hydroxy-3-methylbut-2-enyl diphosphate + oxidized [flavodoxin] + H2O + 2 H(+) = 2-C-methyl-D-erythritol 2,4-cyclic diphosphate + reduced [flavodoxin] [RHEA:43604]
  (2E)-4-hydroxy-3-methylbut-2-enyl diphosphate + 2 oxidized [2Fe-2S]-[ferredoxin] + H2O = 2-C-methyl-D-erythritol 2,4-cyclic diphosphate + 2 reduced [2Fe-2S]-[ferredoxin] + H(+) [RHEA:26119]

Pathway: isopentenyl diphosphate biosynthesis via DXP pathway (isoprenoid biosynthesis) in Limnovirga soli.
